Isopentenyl diphosphate biosynthesis via DXP pathway in Lacipirellula limnantheis

Class: Isoprenoid biosynthesis. Proteins placed by automatic annotation (unreviewed entries).

Sub-pathway: isopentenyl diphosphate from 1-deoxy-D-xylulose 5-phosphate
Step 1 of 6: 1-deoxy-D-xylulose-5-phosphate reductoisomerase (EC 1.1.1.267). Genes: dxr (I41_02850, A0A517TRY6)
  2-C-methyl-D-erythritol 4-phosphate + NADP(+) = 1-deoxy-D-xylulose 5-phosphate + NADPH + H(+) [RHEA:13717]
Step 2 of 6: 2-C-methyl-D-erythritol 4-phosphate cytidylyltransferase (EC 2.7.7.60). Genes: ispD (I41_16630, A0A517TVT7)
  2-C-methyl-D-erythritol 4-phosphate + CTP + H(+) = 4-CDP-2-C-methyl-D-erythritol + diphosphate [RHEA:13429]
Step 3 of 6: 4-(cytidine 5'-diphospho)-2-C-methyl-D-erythritol kinase (EC 2.7.1.148). Genes: ispE (I41_10790, A0A517TU76)
  4-CDP-2-C-methyl-D-erythritol + ATP = 4-CDP-2-C-methyl-D-erythritol 2-phosphate + ADP + H(+) [RHEA:18437]
Step 4 of 6: 2-C-methyl-D-erythritol 2,4-cyclodiphosphate synthase (EC 4.6.1.12). Genes: ispF (I41_45690, A0A517U410)
  4-CDP-2-C-methyl-D-erythritol 2-phosphate = 2-C-methyl-D-erythritol 2,4-cyclic diphosphate + CMP [RHEA:23864]
Step 5 of 6: (E)-4-hydroxy-3-methylbut-2-enyl-diphosphate synthase (flavodoxin) (EC 1.17.7.3). Genes: ispG (I41_21010, A0A517TX11)
  (2E)-4-hydroxy-3-methylbut-2-enyl diphosphate + oxidized [flavodoxin] + H2O + 2 H(+) = 2-C-methyl-D-erythritol 2,4-cyclic diphosphate + reduced [flavodoxin] [RHEA:43604]
Step 6 of 6: 4-hydroxy-3-methylbut-2-enyl diphosphate reductase (EC 1.17.7.4). Genes: ispH (I41_40770, A0A517U2P1)
  dimethylallyl diphosphate + 2 oxidized [2Fe-2S]-[ferredoxin] + H2O = (2E)-4-hydroxy-3-methylbut-2-enyl diphosphate + 2 reduced [2Fe-2S]-[ferredoxin] + 2 H(+) [RHEA:24825]
  isopentenyl diphosphate + 2 oxidized [2Fe-2S]-[ferredoxin] + H2O = (2E)-4-hydroxy-3-methylbut-2-enyl diphosphate + 2 reduced [2Fe-2S]-[ferredoxin] + 2 H(+) [RHEA:24488]
